Phenylpropanoid biosynthesis in Debaryomyces hansenii (strain ATCC 36239 / CBS 767 / JCM 1990 / NBRC 0083 / IGC 2968)
Subsystem of Path2Models BMID000000141580, a genome-scale metabolic model of Debaryomyces hansenii (strain ATCC 36239 / CBS 767 / JCM 1990 / NBRC 0083 / IGC 2968). It holds 1 reaction and 3 genes.
The model assigns no subsystems; reactions are grouped by the KEGG pathway of their KEGG reaction, so a group may be only a fragment of its pathway. Arrows are two-way because the pipeline did not curate directions.

- H2O + cis-beta-D-glucosyl-2-hydroxycinnamate <-> cis-2-coumarate + D-glucopyranose in the intracellular. beta-D-Glucosyl-2-coumarinate glucohydrolase (EC 3.2.1.21), encoded by DEHA2B07458g or BGL22 [DEHA2E02772g] or DEHA2G06534g.

Genes: DEHA2B07458g, BGL22, DEHA2G06534g